Ribosome 30S subunit in Alcaligenes faecalis ZD02

Genome GCF_000967305.2 (Betaproteobacteria); 21 of 21 orthologous groups present.

- RpsA, Ribosomal protein S1 (COG0539): UZ73_RS02375 (WP_022983279.1, 572 aa)
- RpsB, Ribosomal protein S2 (COG0052): UZ73_RS00445 (WP_042480789.1, 249 aa)
- RpsC, Ribosomal protein S3 (COG0092): UZ73_RS11020 (WP_003803035.1, 257 aa)
- RpsD, Ribosomal protein S4 or related protein (COG0522): UZ73_RS11245 (WP_045929367.1, 207 aa)
- RpsE, Ribosomal protein S5 (COG0098): UZ73_RS11205 (WP_003805367.1, 173 aa)
- RpsF, Ribosomal protein S6 (COG0360): UZ73_RS05105 (WP_045931112.1, 128 aa)
- RpsG, Ribosomal protein S7 (COG0049): UZ73_RS19070 (WP_003800875.1, 156 aa)
- RpsH, Ribosomal protein S8 (COG0096): UZ73_RS11190 (WP_026484822.1, 131 aa)
- RpsI, Ribosomal protein S9 (COG0103): UZ73_RS13920 (WP_009460666.1, 130 aa)
- RpsJ, Ribosomal protein S10 (COG0051): UZ73_RS10970 (WP_003803053.1, 103 aa)
- RpsK, Ribosomal protein S11 (COG0100): UZ73_RS11240 (WP_003805343.1, 132 aa)
- RpsL, Ribosomal protein S12 (COG0048): UZ73_RS19075 (WP_042489490.1, 123 aa)
- RpsM, Ribosomal protein S13 (COG0099): UZ73_RS11235 (WP_045929366.1, 121 aa)
- RpsN, Ribosomal protein S14 (COG0199): UZ73_RS11185 (WP_042489405.1, 101 aa)
- RpsO, Ribosomal protein S15P/S13E (COG0184): UZ73_RS03680 (WP_003801068.1, 89 aa)
- RpsP, Ribosomal protein S16 (COG0228): UZ73_RS01975 (WP_009455906.1, 86 aa)
- RpsQ, Ribosomal protein S17 (COG0186): UZ73_RS11035 (WP_003803027.1, 91 aa)
- RpsR, Ribosomal protein S18 (COG0238): UZ73_RS05095 (WP_003802444.1, 90 aa)
- RpsS, Ribosomal protein S19 (COG0185): UZ73_RS11010 (WP_003803039.1, 91 aa)
- RpsT, Ribosomal protein S20 (COG0268): UZ73_RS16565 (WP_009455654.1, 87 aa)
- RpsU, Ribosomal protein S21 (COG0828): UZ73_RS01865 (WP_003799344.1, 70 aa)
